Thymidylate biosynthesis in Brevefilum fermentans

Genome GCF_900184705.1 (Chloroflexota); 3 of 7 orthologous groups present.

- NrdD, Anaerobic ribonucleoside-triphosphate reductase (COG1328; EC 1.1.98.6): CFX1CAM_RS00850 (WP_087863199.1, 446 aa)
- ThyX, Thymidylate synthase, FAD-dependent (COG1351; EC 2.1.1.148): CFX1CAM_RS03595 (WP_087861698.1, 477 aa)
- Tmk, Thymidylate kinase (COG0125; EC 2.7.4.9): CFX1CAM_RS01110 (WP_087861238.1, 206 aa)
Not found in this genome: Dcd (COG0717), Dut (COG0756), Dut2 (COG4508), ThyA (COG0207)
